L-methionine biosynthesis via de novo pathway in Ureibacillus acetophenoni

Class: Amino-acid biosynthesis. Proteins placed by automatic annotation (unreviewed entries).

Sub-pathway: L-homoserine from L-aspartate
Step 1 of 3: aspartate kinase (EC 2.7.2.4). Genes: SAMN05877842_103231 (A0A285U6K8), SAMN05877842_102417 (A0A285U7G2)
  L-aspartate + ATP = 4-phospho-L-aspartate + ADP [RHEA:23776]
Step 2 of 3: aspartate-semialdehyde dehydrogenase (EC 1.2.1.11). Genes: asd (SAMN05877842_101536, A0A285U175)
  L-aspartate 4-semialdehyde + phosphate + NADP(+) = 4-phospho-L-aspartate + NADPH + H(+) [RHEA:24284]
Step 3 of 3: homoserine dehydrogenase (EC 1.1.1.3). Genes: SAMN05877842_11212 (A0A285UK74)
  L-homoserine + NADP(+) = L-aspartate 4-semialdehyde + NADPH + H(+) [RHEA:15761]

Sub-pathway: L-methionine from L-homocysteine (MetH route)
Step 1 of 1: methionine synthase (EC 2.1.1.13). Genes: SAMN05877842_11626 (A0A285UP46)
  (6S)-5-methyl-5,6,7,8-tetrahydrofolate + L-homocysteine = (6S)-5,6,7,8-tetrahydrofolate + L-methionine [RHEA:11172]

Sub-pathway: O-acetyl-L-homoserine from L-homoserine
Step 1 of 1: homoserine O-acetyltransferase (EC 2.3.1.31). Genes: metAA (SAMN05877842_103129, A0A285U5S5)
  L-homoserine + acetyl-CoA = O-acetyl-L-homoserine + CoA [RHEA:13701]
